Organism: Brassica oleracea
Source: PlantRegMap (part 6 of 8)

Genes with the motif in their promoter, continued:
LOC106312008, LOC106324764, LOC106332174, LOC106304194, LOC106296823, LOC106306747, LOC106340516, LOC106299153, LOC106315284, LOC106313935, LOC106309493, LOC106333983, LOC106302210, LOC106294395, LOC106305404, LOC106317143, LOC106295434, LOC106339702, LOC106316349, LOC106319336, LOC106303254, LOC106314974, LOC106341031, LOC106317088, LOC106344207,
LOC106327069, LOC106296645, LOC106317603, LOC106325747, LOC106311006, LOC106296838, LOC106313857, LOC106339291, LOC106300419, LOC106327883, LOC106309157, LOC106317524, LOC106327313, LOC106328648, LOC106324436, LOC106328741, LOC106340391, LOC106307939, LOC106317133, LOC106293671, LOC106340063, LOC106306379, LOC106305568, LOC106324131, LOC106294572,
LOC106324866, LOC106293922, LOC106326359, LOC106327759, LOC106343879, LOC106309256, LOC106295935, LOC106321895, LOC106314897, LOC106317178, LOC106313885, LOC106326128, LOC106299821, LOC106297917, LOC106313732, LOC106307183, LOC106327140, LOC106324045, LOC106324311, LOC106342172, LOC106332282, LOC106327349, LOC106293071, LOC106330311, LOC106329709,
LOC106297385, LOC106341961, LOC106334846, LOC106337684, LOC106309839, LOC106313166, LOC106306229, LOC106299214, LOC106293584, LOC106335236, LOC106330132, LOC106308828, LOC106337212, LOC106315530, LOC106306353, LOC106334410, LOC106301559, LOC106344244, LOC106299046, LOC106339585, LOC106292566, LOC106325454, LOC106297326, LOC106332287, LOC106334595,
LOC106317116, LOC106318428, LOC106310092, LOC106293352, LOC106299242, LOC106300723, LOC106331916, LOC106331082, LOC106311397, LOC106309305, LOC106335603, LOC106319156, LOC106295066, LOC106342299, LOC106343125, LOC106314718, LOC106323147, LOC106310730, LOC106316106, LOC106307732, LOC106326086, nad4, LOC106334136, LOC106300056, LOC106308327,
LOC106294641, LOC106318743, LOC106316339, LOC106337033, LOC106309570, LOC106319030, LOC106292540, LOC106307137, LOC106299590, LOC106338699, LOC106297891, LOC106301418, LOC106314181, LOC106330185, LOC106344530, LOC106317075, LOC106343013, LOC106338444, LOC106302930, LOC106298625, LOC106304755, LOC106320581, LOC106308036, LOC106308813, LOC106327184,
LOC106299955, LOC106327415, LOC106331379, LOC106300059, LOC106344066, LOC106334390, LOC106308481, LOC106319114, LOC106328007, LOC106306041, LOC106294960, LOC106319159, LOC106320972, LOC106292880, LOC106330438, LOC106336322, LOC106312582, LOC106300726, LOC106311470, LOC106313615, LOC106327388, LOC106327035, LOC106320245, LOC106314522, LOC106312762,
LOC106306481, LOC106334455, LOC106296194, LOC106296693, LOC106333991, LOC106336069, LOC106328594, LOC106328593, LOC106312991, LOC106320665, LOC106337293, LOC106334430, LOC106299377, LOC106333412, LOC106298418, LOC106313284, LOC106338469, LOC106306284, LOC106293359, LOC106328028, LOC106304531, LOC106344131, LOC106309832, LOC106316625, LOC106336651,
LOC106340014, LOC106332603, LOC106339069, LOC106342986, LOC106321191, LOC106310070, LOC106310558, LOC106326753, LOC106332490, LOC106308139, LOC106307242, LOC106332841, LOC106299307, LOC106306092, LOC106298411, LOC106334386, LOC106324433, LOC106316584, LOC106293937, LOC106323211, LOC106326257, LOC106342483, LOC106311219, LOC106337554, LOC106322930,
LOC106301075, LOC106314714, LOC106293698, LOC106303842, TRNAS-AGA, LOC106325456, LOC106335617, LOC106316611, LOC106312277, LOC106333780, LOC106340870, LOC106294881, LOC106302703, LOC106306688, LOC106302751, LOC106317828, LOC106298999, LOC106297723, LOC106320706, LOC106311952, LOC106296168, LOC106302996, LOC106343777, LOC106331960, LOC106313788,
LOC106324941, LOC106299036, LOC106319587, LOC106296451, LOC106294678, LOC106319194, LOC106292791, LOC106294300, LOC106321700, LOC106312985, LOC106341106, LOC106310251, LOC106330486, LOC106306716, LOC106305671, LOC106339285, LOC106339504, LOC106296617, LOC106299372, LOC106308686, LOC106304268, LOC106319858, LOC106335461, LOC106328293, LOC106344910,
LOC106319249, LOC106293887, LOC106295367, LOC106298343, LOC106292400, LOC106342582, LOC106340365, LOC106340349, LOC106343191, LOC106332631, LOC106333481, LOC106332158, LOC106337116, LOC106315156, LOC106298422, LOC106313980, LOC106311835, LOC106295870, LOC106299020, LOC106315582, LOC106303674, LOC106327447, LOC106308856, LOC106307910, LOC106318503,
LOC106343721, LOC106333954, LOC106292725, LOC106319654, LOC106319695, LOC106296780, LOC106325817, LOC106345036, LOC106325546, LOC106300439, LOC106317478, LOC106336455, LOC106316200, LOC106334213, LOC106340967, LOC106292408, LOC106316655, LOC106328641, LOC106307285, LOC106318831, rps12, LOC106343383, LOC106339779, LOC106311821, LOC106305876,
LOC106292795, LOC106322520, LOC106333725, LOC106327404, LOC106343393, LOC106336587, LOC106334732, LOC106293664, LOC106342957, LOC106338565, LOC106309339, LOC106334979, LOC106296018, LOC106318127, LOC106332410, LOC106342060, LOC106322547, LOC106293701, LOC106328627, LOC106331238, LOC106326586, LOC106313427, LOC106326650, LOC106335830, LOC106304489,
LOC106335548, LOC106319135, LOC106301388, LOC106294616, LOC106303569, LOC106326913, LOC106316909, LOC106306042, LOC106318352, LOC106315697, LOC106305267, LOC106299287, LOC106298388, LOC106338061, LOC106300558, LOC106342332, LOC106322701, LOC106304270, LOC106321275, LOC106311105, LOC106342224, LOC106327007, LOC106323006, LOC106345138, LOC106304442,
LOC106335197, LOC106317179, LOC106304000, LOC106311184, LOC106298140, LOC106317568, LOC106308021, LOC106296367, LOC106303304, LOC106323372, LOC106324703, LOC106325673, LOC106310295, LOC106300919, LOC106332475, LOC106306807, LOC106303795, LOC106331333, LOC106304016, LOC106296761, LOC106302393, LOC106303703, LOC106339328, LOC106295585, LOC106324389,
LOC106336417, LOC106311687, LOC106326769, LOC106332303, LOC106329929, LOC106313968, LOC106337312, LOC106313336, LOC106312866, LOC106292575, LOC106319791, LOC106295856, LOC106323083, LOC106294520, LOC106314486, LOC106305658, LOC106329526, LOC106326241, LOC106312546, LOC106318514, LOC106336774, LOC106311812, LOC106336652, LOC106306031, LOC106312035,
LOC106333834, LOC106322817, LOC106322910, LOC106295508, LOC106299705, LOC106340452, LOC106337013, LOC106294216, LOC106331786, LOC106321210, LOC106307980, LOC106313978, LOC106316415, LOC106326609, LOC106327960, LOC106312857, LOC106338103, LOC106320704, LOC106330151, LOC106294882, LOC106318813, LOC106342995, LOC106324401, LOC106304345, LOC106297847,
LOC106317476, LOC106332372, LOC106324634, LOC106313390, LOC106294746, LOC106325361, LOC106311532, LOC106301632, LOC106343731, LOC106325122, LOC106329069, LOC106309489, LOC106328588, LOC106335655, LOC106319693, LOC106318450, LOC106317616, LOC106328536, LOC106312768, LOC106328719, LOC106333256, LOC106315891, LOC106314262, LOC106306574, LOC106298699,
LOC106306596, LOC106304219, LOC106343113, LOC106318880, LOC106331478, LOC106300180, LOC106313681, LOC106313317, LOC106320300, LOC106324455, LOC106294100, LOC106307222, LOC106309114, LOC106298023, LOC106307177, LOC106305540, LOC106301540, LOC106315942, LOC106342901, LOC106324558, LOC106329861, LOC106296289, LOC106334066, LOC106313175, LOC106321496,
LOC106322540, LOC106306788, LOC106331288, LOC106304128, LOC106316395, LOC106299222, LOC106297512, LOC106338528, LOC106304473, LOC106340098, LOC106335766, LOC106317367, LOC106301446, LOC106302147, LOC106332374, LOC106295025, LOC106315146, LOC106298084, LOC106306672, LOC106318024, LOC106292637, LOC106301252, LOC106306539, LOC106294989, LOC106297589,
LOC106330833, LOC106312269, LOC106315975, LOC106320588, LOC106334409, LOC106342802, LOC106309789, LOC106304583, LOC106337360, LOC106292740, LOC106301015, LOC106298700, LOC106325448, LOC106342235, LOC106308156, TRNAS-UGA, LOC106328506, LOC106293639, LOC106342991, LOC106334150, LOC106292266, LOC106326848, LOC106332131, LOC106322670, LOC106335085,
LOC106300318, LOC106335656, LOC106294782, LOC106316401, LOC106321544, LOC106312152, LOC106334949, LOC106336334, LOC106313640, LOC106313572, LOC106325948, LOC106336460, LOC106299788, LOC106319899, LOC106320366, LOC106308138, LOC106310011, LOC106321067, LOC106292634, LOC106343865, LOC106293838, LOC106314534, LOC106312653, LOC106332122, LOC106333667,
LOC106298391, LOC106331930, LOC106319557, LOC106312688, LOC106315788, LOC106341756, LOC106324494, TRNAE-CUC, LOC106337615, LOC106320870, LOC106318061, LOC106319354, LOC106340984, LOC106296078, LOC106341705, LOC106310357, LOC106293426, LOC106331527, LOC106344086, LOC106317699, LOC106312891, LOC106303485, LOC106317489, LOC106329292, LOC106328125,
LOC106296570, LOC106307166, LOC106326243, LOC106301542, LOC106330034, LOC106333925, LOC106330241, LOC106305337, LOC106313133, LOC106318047, LOC106304351, LOC106339449, LOC106326099, LOC106314006, LOC106312629, LOC106315565, LOC106315784, LOC106302796, LOC106318188, LOC106333188, LOC106332958, LOC106299971, LOC106320477, LOC106305944, LOC106327694,
LOC106297240, LOC106296340, LOC106299230, LOC106296971, LOC106321342, LOC106298071, LOC106307555, LOC106337022, LOC106320529, LOC106334022, LOC106343677, LOC106306316, LOC106309628, LOC106307448, LOC106307116, LOC106295666, LOC106309623, LOC106307438, LOC106300724, LOC106307013, LOC106316722, LOC106330342, LOC106310252, LOC106311750, LOC106302175,
LOC106293333, LOC106333242, LOC106328630, LOC106317438, LOC106313924, LOC106336511, LOC106292248, LOC106312708, LOC106306749, LOC106330788, LOC106311172, LOC106303264, LOC106307737, LOC106340807, LOC106330611, LOC106336467, LOC106293140, LOC106335229, LOC106315110, LOC106315626, LOC106299974, LOC106328152, LOC106334372, LOC106302745, LOC106320540,
LOC106318558, LOC106298304, LOC106300237, LOC106313900, LOC106304968, LOC106342079, LOC106317017, LOC106297195, LOC106304659, LOC106296285, LOC106301600, LOC106345098, LOC106311473, LOC106320369, LOC106344839, LOC106341745, LOC106337318, LOC106324523, LOC106322752, LOC106295830, LOC106309886, LOC106305435, LOC106340886, LOC106298479, LOC106335149,
LOC106306181, LOC106312628, LOC106300712, LOC106335206, LOC106303911, LOC106335866, LOC106326659, LOC106329434, LOC106292580, LOC106301335, LOC106294618, LOC106336126, LOC106292741, LOC106341405, LOC106297412, LOC106306643, LOC106296384, LOC106324220, LOC106304066, LOC106324507, LOC106304516, LOC106310211, LOC106325721, LOC106298148, LOC106299191,
LOC106296623, LOC106301758, LOC106310405, LOC106307343, LOC106319404, LOC106298616, LOC106302375, LOC106315239, LOC106323954, LOC106313537, LOC106302850, LOC106296264, LOC106332913, LOC106340198, LOC106328448, LOC106328939, LOC106341351, LOC106337843, LOC106318468, LOC106341288, LOC106336137, LOC106324852, LOC106306115, LOC106308653, LOC106295134,
LOC106318399, LOC106327833, LOC106293418, LOC106316147, LOC106323335, LOC106309302, LOC106318898, LOC106308473, LOC106322544, LOC106320664, LOC106312643, LOC106323704, LOC106332569, LOC106325459, LOC106338672, LOC106313407, LOC106328100, LOC106298241, LOC106299277, LOC106325449, LOC106312516, LOC106303970, LOC106308591, LOC106340979, LOC106342327,
LOC106308436, LOC106332080, LOC106342265, LOC106309812, LOC106301245, LOC106336580, LOC106333717, LOC106321075, LOC106343456, LOC106303837, LOC106335921, LOC106303377, LOC106304620, LOC106339571, LOC106311889, LOC106318723, LOC106301165, LOC106302063, LOC106313251, LOC106308247, LOC106326805, LOC106341259, LOC106323536, LOC106306026, LOC106323398,
LOC106321231, LOC106310935, LOC106293894, LOC106321225, LOC106300231, LOC106314336, LOC106306373, LOC106337552, LOC106320914, LOC106327541, LOC106308896, LOC106343109, LOC106327695, LOC106303892, LOC106293251, LOC106336255, LOC106314380, LOC106292925, LOC106317860, LOC106338811, LOC106294789, LOC106327383, LOC106300053, LOC106339005, LOC106333935,
LOC106328853, LOC106312572, LOC106304312, LOC106301257, LOC106306392, LOC106336789, LOC106328199, LOC106340510, LOC106335319, LOC106313721, LOC106342775, LOC106321591, LOC106295631, LOC106307408, LOC106295169, LOC106314129, LOC106309255, LOC106316017, LOC106310752, LOC106311622, LOC106323549, LOC106307003, LOC106328080, LOC106311425, LOC106293959,
LOC106294099, LOC106305107, LOC106304928, LOC106300737, LOC106328840, LOC106303975, LOC106343046, LOC106312408, LOC106342754, LOC106316344, LOC106296088, LOC106318036, LOC106313231, LOC106294959, LOC106296638, LOC106336528, LOC106310984, LOC106293206, LOC106312182, LOC106335932, LOC106317381, LOC106321678, LOC106292543, LOC106320358, LOC106292573,
LOC106335398, LOC106299092, LOC106333008, LOC106318728, LOC106300576, LOC106316600, LOC106303762, LOC106326463, LOC106312637, LOC106315949, LOC106313475, LOC106332023, LOC106330384, LOC106304738, LOC106297293, LOC106292976, LOC106297980, LOC106342809, LOC106336094, LOC106295868, LOC106307526, LOC106334010, LOC106292962, LOC106338512, LOC106295215,
LOC106315939, LOC106321323, LOC106318539, LOC106344304, LOC106309066, LOC106319008, LOC106341704, LOC106319515, LOC106342624, LOC106300410, LOC106335440, LOC106323251, LOC106336829, LOC106317427, LOC106342859, LOC106336542, LOC106306923, LOC106311762, LOC106299257, LOC106310458, LOC106308724, LOC106332816, LOC106326972, LOC106336145, LOC106294574,
LOC106309566, LOC106323699, LOC106303541, LOC106326250, LOC106325036, LOC106329575, LOC106311576, LOC106325073, LOC106342129, LOC106297111, LOC106312593, LOC106301831, LOC106335104, LOC106332515, LOC106300469, LOC106327497, LOC106295146, LOC106343220, LOC106306579, LOC106328877, LOC106319004, LOC106293491, LOC106304127, LOC106322486, LOC106309289,
LOC106306364, LOC106328380, LOC106320571, LOC106324803, LOC106306084, LOC106339583, LOC106325477, LOC106328576, LOC106318840, LOC106310282, LOC106344499, LOC106306777, atp4, LOC106333091, LOC106326464, LOC106297509, LOC106342112, LOC106302255, LOC106300608, LOC106292392, LOC106306426, LOC106309590, LOC106302545, LOC106297897, TRNAR-CCU,
LOC106312166, LOC106309312, LOC106328805, LOC106323104, LOC106293239, LOC106310243, LOC106322743, LOC106293176, LOC106324668, LOC106313564, LOC106299674, LOC106318564, LOC106300668, LOC106317439, LOC106337786, LOC106342692, LOC106324044, LOC106338806, LOC106305467, LOC106333209, LOC106314022, LOC106301835, LOC106325232, LOC106296587, LOC106314995,
LOC106315450, LOC106292882, LOC106331821, LOC106310594, LOC106339906, LOC106325759, LOC106305593, LOC106316880, LOC106304825, LOC106343860, LOC106332912, LOC106340118, LOC106294446, LOC106334519, LOC106334766, LOC106298804, LOC106325397, LOC106332390, LOC106293364, LOC106315003, LOC106306686, LOC106294838, LOC106339105, LOC106342150, LOC106316994,
LOC106304413, LOC106295387, LOC106324146, LOC106324312, LOC106317943, LOC106293600, LOC106334529, LOC106310521, LOC106311604, TRNAP-UGG, LOC106320458, LOC106304535, LOC106321425, LOC106296767, LOC106328899, LOC106303512, LOC106319081, LOC106337054, LOC106320054, LOC106324927, LOC106304767, LOC106306902, LOC106344301, LOC106292388, LOC106305686,
LOC106327077, LOC106311756, LOC106320561, LOC106293995, LOC106318866, LOC106341791, LOC106315403, LOC106332739, LOC106325427, LOC106318537, LOC106321546, LOC106295602, LOC106304397, LOC106323185, LOC106319078, LOC106316727, LOC106334792, LOC106319522, LOC106325245, LOC106318637, LOC106303696, LOC106309430, LOC106303456, LOC106297721, LOC106337394,
LOC106326907, LOC106309973, LOC106335901, LOC106304006, LOC106294733, LOC106335834, LOC106300201, LOC106341972, LOC106311009, LOC106311890, LOC106317442, LOC106330943, LOC106307789, LOC106345125, LOC106328398, LOC106312128, LOC106304710, LOC106294730, LOC106324405, LOC106311973, LOC106326402, LOC106311130, LOC106333354, LOC106342449, LOC106314061,
LOC106316135, LOC106303084, LOC106335352, LOC106338017, LOC106307135, LOC106335687, LOC106322158, LOC106326455, LOC106302559, LOC106337766, LOC106321089, LOC106306315, LOC106321515, LOC106328450, LOC106294535, LOC106310003, LOC106340311, LOC106342429, LOC106313779, LOC106342341, LOC106297813, LOC106315109, LOC106343703, LOC106300950, LOC106334557,
LOC106323336, LOC106343537, LOC106342399, LOC106342569, LOC106325493, LOC106329594, LOC106306509, LOC106333851, LOC106309917, LOC106294292, LOC106345004, LOC106342524, LOC106331827, LOC106306660, LOC106313920, LOC106341738, LOC106300155, LOC106319459, LOC106302489, LOC106310771, LOC106308504, LOC106310121, LOC106305205, LOC106334565, LOC106316823,
LOC106326199, LOC106301637, LOC106292897, LOC106305056, LOC106322824, LOC106329247, LOC106316818, LOC106314411, LOC106303175, LOC106344647, LOC106339217, LOC106332655, LOC106301941, LOC106305574, LOC106309196, LOC106329266, LOC106317832, LOC106307428, LOC106297380, LOC106306282, LOC106297892, LOC106327606, LOC106313239, LOC106315457, LOC106318934,
LOC106309559, LOC106307048, LOC106300799, LOC106295212, LOC106312727, LOC106293990, LOC106304205, LOC106308874, LOC106342141, LOC106318406, LOC106320089, LOC106318640, LOC106341345, LOC106325626, LOC106304733, LOC106305729, LOC106329477, LOC106324650, LOC106341817, LOC106300009, LOC106333803, LOC106318535, LOC106319463, LOC106309484, LOC106325007,
LOC106336289, LOC106314940, LOC106307414, LOC106342225, LOC106298567, LOC106319662, LOC106335641, LOC106324794, LOC106297325, LOC106335062, LOC106312777, LOC106296843, LOC106320967, LOC106299173, LOC106316914, LOC106327121, LOC106344247, LOC106342515, LOC106309004, LOC106317896, LOC106321246, LOC106303423, LOC106338729, LOC106300117, LOC106317235,
LOC106314586, LOC106294410, LOC106296233, TRNAN-GUU, LOC106325904, LOC106319597, LOC106301824, LOC106311344, LOC106292448, LOC106306561, LOC106320304, LOC106313726, LOC106327339, LOC106329862, LOC106317965, LOC106338059, LOC106320574, LOC106315683, LOC106343986, LOC106326111, LOC106337900, LOC106341708, LOC106323214, LOC106320296, LOC106319324,
LOC106330222, LOC106300792, LOC106331175, LOC106306097, LOC106344592, LOC106333232, LOC106323909, LOC106341250, LOC106317365, LOC106329171, LOC106313399, LOC106342628, LOC106308761, LOC106329067, LOC106310577, LOC106320243, LOC106336696, LOC106312730, LOC106342797, LOC106300877, LOC106336414, LOC106292331, TRNAP-CGG, LOC106320579, LOC106311365,
LOC106319259, LOC106334909, LOC106327384, LOC106296138, LOC106306377, LOC106304311, LOC106316660, LOC106331515, LOC106343403, LOC106325196, LOC106336292, LOC106319932, LOC106325052, LOC106302827, LOC106313198, LOC106328828, LOC106321517, LOC106344874, LOC106314600, LOC106344606, LOC106301139, LOC106331521, LOC106303542, LOC106325346, LOC106302134,
LOC106312421, LOC106300488, LOC106317540, LOC106295071, LOC106312578, LOC106295670, LOC106330194, LOC106304621, LOC106298190, LOC106321873, LOC106334475, LOC106298585, LOC106294866, LOC106326487, LOC106293421, LOC106327790, LOC106298951, LOC106318227, LOC106340668, LOC106296672, LOC106304526, LOC106333428, LOC106312089, LOC106292552, LOC106301912,
LOC106322645, LOC106321987, LOC106307798, LOC106340541, LOC106315751, LOC106317974, LOC106338807, LOC106316023, LOC106329282, LOC106300944, LOC106331444, LOC106327372, LOC106312197, LOC106298550, LOC106344363, LOC106323150, LOC106329336, LOC106305878, LOC106330340, LOC106293520, LOC106333470, LOC106299366, LOC106333678, LOC106308389, LOC106314654,
LOC106299481, LOC106313240, LOC106335555, LOC106292870, LOC106322978, LOC106306259, LOC106299993, LOC106328548, LOC106337438, LOC106340680, LOC106321403, LOC106297061, LOC106308542, LOC106301949, LOC106328985, LOC106296500, LOC106321171, LOC106334658, LOC106342827, LOC106314890, LOC106333454, LOC106300450, LOC106326933, LOC106292610, LOC106340431,
LOC106297522, LOC106333393, LOC106311609, LOC106329114, LOC106344356, LOC106338002, LOC106328182, LOC106344731, LOC106341179, LOC106293048, LOC106304575, LOC106328573, LOC106307775, LOC106325120, LOC106324203, LOC106324990, LOC106330179, LOC106303627, LOC106315917, LOC106292714, LOC106328895, LOC106317482, LOC106329607, LOC106305313, LOC106336234,
LOC106330970, LOC106304434, LOC106321220, LOC106322769, LOC106299818, LOC106318048, LOC106293539, LOC106295192, LOC106294373, LOC106311829, LOC106321140, LOC106339429, LOC106337775, LOC106328468, LOC106297014, LOC106302159, LOC106338873, LOC106340146, LOC106311641, LOC106327033, LOC106336673, LOC106292877, LOC106304106, LOC106296213, LOC106299645,
LOC106339815, LOC106344715, LOC106320005, LOC106336925, LOC106333396, LOC106311841, LOC106344562, LOC106305586, LOC106313207, LOC106320150, LOC106306607, LOC106303927, LOC106300947, LOC106310668, LOC106337528, LOC106312131, LOC106343055, LOC106337896, LOC106344459, LOC106297201, LOC106335402, LOC106292178, LOC106343022, LOC106312797, LOC106303654,
LOC106325207, LOC106343075, LOC106315209, LOC106325683, LOC106337373, LOC106315627, LOC106332727, LOC106313569, LOC106306161, LOC106329890, LOC106295537, LOC106317905, LOC106341778, LOC106329313, LOC106317132, LOC106295033, LOC106323629, LOC106304330, LOC106337248, LOC106310745, LOC106339492, LOC106333726, LOC106327371, LOC106295804, LOC106292663,
LOC106301963, LOC106337395, LOC106336915, LOC106300665, LOC106318944, LOC106344757, LOC106304817, LOC106300357, LOC106340771, LOC106313963, LOC106313838, LOC106304655, LOC106309879, LOC106312912, LOC106309702, LOC106307030, LOC106339606, LOC106312859, LOC106296024, LOC106316682, LOC106323245, LOC106333016, LOC106317800, LOC106332028, LOC106312526,
LOC106327378, LOC106343290, LOC106320932, LOC106305006, LOC106294134, LOC106337562, LOC106313183, LOC106303061, LOC106301044, LOC106299312, LOC106295438, LOC106320391, LOC106339232, LOC106313648, LOC106311669, LOC106309057, LOC106292756, LOC106295389, LOC106320208, LOC106309548, LOC106312564, LOC106323156, LOC106336634, LOC106318322, LOC106317171,
LOC106293567, LOC106312233, LOC106311572, LOC106342880, LOC106302797, LOC106342581, LOC106340534, LOC106322792, LOC106339631, LOC106335847, LOC106330947, LOC106308509, LOC106305225, LOC106325511, LOC106341837, LOC106319646, LOC106342723, LOC106331370, LOC106314915, LOC106302968, LOC106335523, LOC106343415, LOC106298087, LOC106325494, LOC106344402,
LOC106326330, LOC106299819, LOC106327387, LOC106341210, LOC106335715, LOC106343914, LOC106309058, LOC106307022, LOC106296198, LOC106292891, LOC106340507, LOC106317741, LOC106339387, LOC106297635, LOC106305399, LOC106304739, LOC106321124, LOC106321077, LOC106322458, LOC106304934, LOC106327982, LOC106307087, LOC106307735, LOC106315127, LOC106332860,
LOC106311765, LOC106294468, LOC106317138, LOC106320898, LOC106336379, LOC106324333, LOC106334197, LOC106298536, LOC106316657, LOC106308020, LOC106312533, LOC106324950, LOC106325779, LOC106327646, LOC106336745, LOC106292904, LOC106343582, LOC106309330, LOC106334042, LOC106302564, LOC106329593, LOC106325447, LOC106306559, LOC106315736, LOC106336999,
LOC106330889, LOC106317814, LOC106337299, LOC106297577, LOC106304424, LOC106293984, LOC106300787, LOC106304336, LOC106310952, LOC106301667, LOC106317108, LOC106317255, LOC106341205, LOC106296089, LOC106319437, LOC106327468, LOC106316521, LOC106338668, LOC106340223, LOC106299137, LOC106329259, LOC106303107, LOC106342556, LOC106328942, LOC106303474,
LOC106304114, LOC106328160, LOC106333375, LOC106292510, LOC106299199, LOC106318862, LOC106301484, LOC106335954, LOC106302226, LOC106322635, LOC106327934, LOC106314877, LOC106338981, LOC106316470, LOC106343760, LOC106343350, LOC106331421, LOC106294994, LOC106342964, LOC106337183, LOC106344895, LOC106327361, LOC106335235, LOC106335076, LOC106327752,
LOC106292193, LOC106343755, LOC106301746, LOC106301731, LOC106316368, LOC106306018, LOC106307052, LOC106295333, LOC106312043, LOC106307661, LOC106308163, LOC106311300, LOC106308762, LOC106302645, LOC106304888, LOC106297698, LOC106308070, LOC106304386, LOC106300602, LOC106315822, LOC106315032, LOC106319487, LOC106338542, LOC106300798, LOC106334908,
LOC106315341, LOC106297871, LOC106315965, LOC106299107, LOC106319382, LOC106329021, LOC106297682, LOC106292557, LOC106297356, LOC106331284, LOC106293064, LOC106320971, LOC106343924, LOC106317588, LOC106296064, LOC106307790, LOC106327449, LOC106313539, LOC106295913, LOC106309723, LOC106321507, LOC106335700, LOC106335454, LOC106310124, LOC106323645,
LOC106310652, LOC106330884, LOC106296519, LOC106307582, LOC106313494, LOC106341949, LOC106311706, LOC106330586, LOC106321058, LOC106311597, LOC106324696, LOC106323098, LOC106295937, LOC106293272, LOC106296170, LOC106316774, LOC106300093, LOC106321305, LOC106307711, LOC106337319, LOC106312780, LOC106312215, LOC106310744, LOC106324962, LOC106318684

Regulon: LOC106306406 targets
